Pathway: Protein export - Dermatophagoides farinae (American house dust mite)
KEGG pathway dfr03060
Organism: Dermatophagoides farinae (American house dust mite) (Eukaryotes > Animals > other Arthropods > Chelicerates)
Derived from the reference map by orthology, which does not show that the pathway is active here.
Only part of this genome's gene assignments is listed here.
Class: Genetic Information Processing > Folding, sorting and degradation

## Genes
* 124490485: ATPase ASNA1 homolog [K01551; EC 7.3.2.7, 7.3.-.-]
* Srp14 (124499773): signal recognition particle subunit SRP14 [K03104]
* Srp19 (124491240): signal recognition particle subunit SRP19 [K03105]
* Srp54k (124492089): signal recognition particle 54 kDa protein-like [K03106; EC 3.6.5.4]
* Srp68 (124496332): signal recognition particle subunit SRP68 [K03107]
* Srp72 (124492856): signal recognition particle subunit SRP72 [K03108]
* Srp9 (124499262): signal recognition particle subunit SRP9 [K03109]
* OXA1L (124497548): YidC/Oxa1 family membrane protein insertase [K03217]
* 142597772: protein transport protein SEC61 subunit gamma and related proteins [K07342]
* Sec61beta (124499115): protein transport protein Sec61 subunit beta-like isoform X1 [K09481]
* 124497619: endoplasmic reticulum chaperone BiP-like [K09490; EC 5.6.1.10]
* 124497948: endoplasmic reticulum chaperone BiP-like [K09490; EC 5.6.1.10]
* Sec63 (124489932): translocation protein SEC63 [K09540]
* 124492317: mitochondrial inner membrane protease subunit 1 [K09647; EC 3.4.21.-]
* 124491260: mitochondrial inner membrane protease subunit 2 [K09648; EC 3.4.21.-]
* Sec61alpha (124493625): protein transport protein Sec61 subunit alpha-like 1 [K10956]
* SrpRbeta (124491853): signal recognition particle receptor subunit beta [K12272]
* Trp1 (124492471): translocation protein SEC62-like [K12275]
* Spase12 (124494940): signal peptidase complex subunit 1 [K12946; EC 3.4.-.-]
* Spase25 (124497682): signal peptidase complex subunit 2 [K12947; EC 3.4.-.-]
* Spase22-23 (124493457): signal peptidase complex subunit 3 [K12948; EC 3.4.-.-]
* twr (124495872): signal peptidase complex catalytic subunit SEC11A-like [K13280; EC 3.4.21.89]
* SrpRalpha (124499828): signal recognition particle receptor subunit alpha [K13431]
* 124495605: small glutamine-rich tetratricopeptide repeat-containing protein alpha [K16365]
* 124493897: guided entry of tail-anchored proteins factor 1-like [K22384]
* 124497648: Golgi to ER traffic protein 4 homolog [K23387]
* 124495281: large proline-rich protein BAG6 [K23390]
* 124494534: SRP-independent targeting protein 2 [K27164]
